Organism: Pseudomonas savastanoi pv. phaseolicola 1448A. Proteins placed by automatic annotation (unreviewed entries).

Member: dTDP-4-dehydrorhamnose 3,5-epimerase (EC 5.1.3.13). Genes: rfbC (PSPPH_0149, Q48Q58)
  dTDP-4-dehydro-6-deoxy-alpha-D-glucose = dTDP-4-dehydro-beta-L-rhamnose [RHEA:16969]
Member: dTDP-4-dehydrorhamnose reductase (EC 1.1.1.133). Genes: PSPPH_4520 (Q48DA5), rfbD (PSPPH_0968, Q48MY2)
  dTDP-beta-L-rhamnose + NADP(+) = dTDP-4-dehydro-beta-L-rhamnose + NADPH + H(+) [RHEA:21796]

Pathway: dTDP-L-rhamnose biosynthesis (carbohydrate biosynthesis) in Pseudomonas savastanoi pv. phaseolicola 1448A.
